Lysine biosynthesis in unclassified Elusimicrobia (metagenomic species pangenome msp_1281)
Subsystem of Gut microbiome atlas model msp_1281, a genome-scale metabolic model of unclassified Elusimicrobia (metagenomic species pangenome msp_1281). It holds 12 reactions.
The model file names no subsystems; reactions are grouped by the subsystem or pathway that their identifiers have in BiGG, VMH, KEGG or MetaCyc, so a group may be only a fragment of its pathway.

- 2-Oxoglutarate + L-2-Aminoadipate <-> L-Glutamate + 2-Oxoadipate in the cytosol. L-2-Aminoadipate:2-oxoglutarate aminotransferase (EC 2.6.1.39), no gene assigned.
- 2-Oxoglutarate + N-acetyl-LL-2,6-diaminopimelate <-> L-Glutamate + L-2-Acetamido-6-oxopimelate in the cytosol. Acetyl-L,L-diaminopimelate aminotransferase (EC 2.6.1.-), no gene assigned.
- H2O + Acetyl-CoA + tetrahydrodipicolinate <-> CoA + L-2-Acetamido-6-oxopimelate in the cytosol. Acetyl-CoA:L-2,3,4,5-tetrahydrodipicolinate N2-acetyltransferase (EC 2.3.1.89), no gene assigned.
- H2O + N-acetyl-LL-2,6-diaminopimelate -> Acetate + LL-2,6-Diaminopimelate in the cytosol. N6-Acetyl-LL-2,6-diaminoheptanedioate amidohydrolase (EC 3.5.1.47), no gene assigned.
- H2O + N-Succinyl-L-2,6-diaminopimelate <-> Succinate + LL-2,6-Diaminopimelate in the cytosol. N-Succinyl-LL-2,6-diaminoheptanedioate amidohydrolase (EC 3.5.1.18), no gene assigned.
- LL-2,6-Diaminopimelate <-> meso-2,6-Diaminopimelate in the cytosol. LL-2,6-Diaminoheptanedioate 2-epimerase (EC 5.1.1.7), no gene assigned.
- H2O + NADP + meso-2,6-Diaminopimelate <-> NADPH + NH3 + H+ + L-2-Amino-6-oxopimelate in the cytosol. meso-2,6-diaminoheptanedioate:NADP+ oxidoreductase (deaminating) (EC 1.4.1.16), no gene assigned.
- ATP + meso-2,6-Diaminopimelate + UDP-N-acetylmuramoyl-L-alanyl-D-glutamate -> ADP + Phosphate + H+ + UDP-N-acetylmuramoyl-L-alanyl-D-gamma-glutamyl-meso-2-6-diaminopimelate in the cytosol. UDP-N-acetylmuramoyl-L-alanyl-D-glutamate:meso-2,6- (EC 6.3.2.13), no gene assigned.
- ATP + Ala-Ala + UDP-N-acetylmuramoyl-L-alanyl-D-gamma-glutamyl-meso-2-6-diaminopimelate -> ADP + Phosphate + H+ + UDP-N-acetylmuramoyl-L-alanyl-D-glutamyl-6-carboxy-L-lysyl-D-alanyl- D-alanine in the cytosol. UDP-N-acetylmuramoyl-L-alanyl-D-glutamyl-meso-2,6- (EC 6.3.2.10, 6.3.2.15), no gene assigned.
- 2-Oxoglutarate + LL-2,6-Diaminopimelate -> H2O + L-Glutamate + H+ + tetrahydrodipicolinate in the cytosol. LL-2,6-diaminoheptanedioate:2-oxoglutarate aminotransferase (EC 2.6.1.83), no gene assigned.
- NAD + tetrahydrodipicolinate <-> NADH + H+ + Dihydrodipicolinate in the cytosol. 2,3,4,5-Tetrahydrodipicolinate:NAD+ oxidoreductase (EC 1.3.1.26), no gene assigned.
- NADP + tetrahydrodipicolinate <-> NADPH + H+ + Dihydrodipicolinate in the cytosol. 2,3,4,5-Tetrahydrodipicolinate:NADP+ oxidoreductase (EC 1.3.1.26), no gene assigned.